Menaquinone biosynthesis in Medioppia subpectinata

Class: Quinol/quinone metabolism. Proteins placed by automatic annotation (unreviewed entries).

Other members. Genes: OSB1V03_LOCUS17927 (A0A7R9QBI0)
